One subsystem of EMBL GEMs Mycobacterium acapulcensis CSURP1424, a genome-scale metabolic model of Mycobacterium acapulcensis CSURP1424: 104 reactions and 41 genes.
The model file names no subsystems; reactions are grouped by the subsystem or pathway that their identifiers have in BiGG, VMH, KEGG or MetaCyc, so a group may be only a fragment of its pathway.

1. 3-oxoacyl-[acyl-carrier-protein] reductase (n-C4:0), EC 1.1.1.100
   Acetoacetyl-ACP + H+ + NADPH <-> (3R)-3-Hydroxyacyl-[acyl-carrier protein] + NADP+  (cytosol)
   Genes: WP_064417898.1 or WP_066808701.1 or WP_066810312.1 or WP_066810835.1

2. 3-hydroxyacyl-[acyl-carrier-protein] dehydratase (n-C4:0), EC 4.2.1.58
   (3R)-3-Hydroxyacyl-[acyl-carrier protein] -> But-2-enoyl-[acyl-carrier protein] + H2O  (cytosol)

3. Enoyl-[acyl-carrier-protein] reductase (NADH) (n-C4:0), EC 2.3.1.-
   But-2-enoyl-[acyl-carrier protein] + H+ + NADH -> Butyryl-ACP (n-C4:0ACP) + NAD+  (cytosol)
   Genes: WP_064397655.1

4. 3-oxoacyl-[acyl-carrier-protein] synthase (n-C6:0), EC 2.3.1.86
   Butyryl-ACP (n-C4:0ACP) + H+ + Malonyl-[acyl-carrier protein] -> 3-Oxohexanoyl-[acyl-carrier protein] + Acyl carrier protein + CO2  (cytosol)
   Genes: WP_064399601.1

5. 3-oxoacyl-[acyl-carrier-protein] reductase (n-C6:0), EC 2.3.1.86
   3-Oxohexanoyl-[acyl-carrier protein] + H+ + NADPH <-> (R)-3-Hydroxyhexanoyl-[acyl-carrier protein] + NADP+  (cytosol)
   Genes: WP_064417898.1 or WP_066808701.1 or WP_066810312.1 or WP_066810835.1

6. 3-hydroxyacyl-[acyl-carrier-protein] dehydratase (n-C6:0), EC 4.2.1.59
   (R)-3-Hydroxyhexanoyl-[acyl-carrier protein] -> H2O + Trans-Hex-2-enoyl-[acyl-carrier protein]  (cytosol)

7. Enoyl-[acyl-carrier-protein] reductase (NADH) (n-C6:0), EC 2.3.1.-
   H+ + NADH + Trans-Hex-2-enoyl-[acyl-carrier protein] -> Hexanoyl-ACP (n-C6:0ACP) + NAD+  (cytosol)
   Genes: WP_064397655.1

8. 3-oxoacyl-[acyl-carrier-protein] synthase (n-C8:0), EC 2.3.1.86
   H+ + Hexanoyl-ACP (n-C6:0ACP) + Malonyl-[acyl-carrier protein] -> 3-Oxooctanoyl-[acyl-carrier protein] + Acyl carrier protein + CO2  (cytosol)
   Genes: WP_064399601.1

9. 3-oxoacyl-[acyl-carrier-protein] reductase (n-C8:0), EC 2.3.1.86
   3-Oxooctanoyl-[acyl-carrier protein] + H+ + NADPH <-> (R)-3-Hydroxyoctanoyl-[acyl-carrier protein] + NADP+  (cytosol)
   Genes: WP_064417898.1 or WP_066808701.1 or WP_066810312.1 or WP_066810835.1

10. 3-hydroxyacyl-[acyl-carrier-protein] dehydratase (n-C8:0), EC 4.2.1.59
   (R)-3-Hydroxyoctanoyl-[acyl-carrier protein] -> H2O + Trans-Oct-2-enoyl-[acyl-carrier protein]  (cytosol)

11. Enoyl-[acyl-carrier-protein] reductase (NADH) (n-C8:0), EC 2.3.1.-
   H+ + NADH + Trans-Oct-2-enoyl-[acyl-carrier protein] -> NAD+ + Octanoyl-ACP (n-C8:0ACP)  (cytosol)
   Genes: WP_064397655.1

12. 3-oxoacyl-[acyl-carrier-protein] synthase (n-C10:0), EC 2.3.1.86
   H+ + Malonyl-[acyl-carrier protein] + Octanoyl-ACP (n-C8:0ACP) -> 3-Oxodecanoyl-[acyl-carrier protein] + Acyl carrier protein + CO2  (cytosol)
   Genes: WP_064399601.1

13. 3-oxoacyl-[acyl-carrier-protein] reductase (n-C10:0), EC 2.3.1.86
   3-Oxodecanoyl-[acyl-carrier protein] + H+ + NADPH <-> (R)-3-Hydroxydecanoyl-[acyl-carrier protein] + NADP+  (cytosol)
   Genes: WP_064417898.1 or WP_066808701.1 or WP_066810312.1 or WP_066810835.1

14. 3-hydroxyacyl-[acyl-carrier-protein] dehydratase (n-C10:0), EC 4.2.1.59
   (R)-3-Hydroxydecanoyl-[acyl-carrier protein] -> H2O + Trans-Dec-2-enoyl-[acyl-carrier protein]  (cytosol)

15. Trans-2-decenoyl-ACP isomerase
   Trans-Dec-2-enoyl-[acyl-carrier protein] <-> Cis-dec-3-enoyl-[acyl-carrier protein] (n-C10:1)  (cytosol)

16. 3-oxoacyl-[acyl-carrier-protein] synthase (n-C12:1), EC 2.3.1.41
   Cis-dec-3-enoyl-[acyl-carrier protein] (n-C10:1) + H+ + Malonyl-[acyl-carrier protein] -> 3-oxo-cis-dodec-5-enoyl-[acyl-carrier protein] + Acyl carrier protein + CO2  (cytosol)
   Genes: WP_064399601.1

17. 3-oxoacyl-[acyl-carrier-protein] reductase (n-C12:1), EC 1.1.1.100
   3-oxo-cis-dodec-5-enoyl-[acyl-carrier protein] + H+ + NADPH -> (R)-3-hydroxy-cis-dodec-5-enoyl-[acyl-carrier protein] + NADP+  (cytosol)
   Genes: WP_064417898.1 or WP_066808701.1 or WP_066810312.1 or WP_066810835.1

18. 3-hydroxyacyl-[acyl-carrier-protein] dehydratase (n-C12:1), EC 4.2.1.61
   (R)-3-hydroxy-cis-dodec-5-enoyl-[acyl-carrier protein] -> H2O + Trans-3-cis-5-dodecenoyl-[acyl-carrier protein]  (cytosol)

19. Enoyl-[acyl-carrier-protein] reductase (NADH) (n-C12:1), EC 1.3.1.9
   H+ + NADH + Trans-3-cis-5-dodecenoyl-[acyl-carrier protein] -> Cis-dodec-5-enoyl-[acyl-carrier protein] (n-C12:1) + NAD+  (cytosol)
   Genes: WP_064397655.1

20. 3-oxoacyl-[acyl-carrier-protein] synthase (n-C14:1), EC 2.3.1.41
   Cis-dodec-5-enoyl-[acyl-carrier protein] (n-C12:1) + H+ + Malonyl-[acyl-carrier protein] -> 3-oxo-cis-myristol-7-eoyl-[acyl-carrier protein] + Acyl carrier protein + CO2  (cytosol)
   Genes: WP_064399601.1

21. 3-oxoacyl-[acyl-carrier-protein] reductase (n-C14:1), EC 1.1.1.100
   3-oxo-cis-myristol-7-eoyl-[acyl-carrier protein] + H+ + NADPH -> (R)-3-hydroxy-cis-myristol-7-eoyl-[acyl-carrier protein] + NADP+  (cytosol)
   Genes: WP_064417898.1 or WP_066808701.1 or WP_066810312.1 or WP_066810835.1

22. 3-hydroxyacyl-[acyl-carrier-protein] dehydratase (n-C14:1), EC 4.2.1.61
   (R)-3-hydroxy-cis-myristol-7-eoyl-[acyl-carrier protein] -> H2O + Trans-3-cis-7-myristoleoyl-[acyl-carrier protein]  (cytosol)

23. Enoyl-[acyl-carrier-protein] reductase (NADH) (n-C14:1), EC 1.3.1.9
   H+ + NADH + Trans-3-cis-7-myristoleoyl-[acyl-carrier protein] -> NAD+ + Cis-tetradec-7-enoyl-[acyl-carrier protein] (n-C14:1)  (cytosol)
   Genes: WP_064397655.1

24. 3-oxoacyl-[acyl-carrier-protein] synthase (n-C16:1), EC 2.3.1.41
   H+ + Malonyl-[acyl-carrier protein] + Cis-tetradec-7-enoyl-[acyl-carrier protein] (n-C14:1) -> 3-oxo-cis-palm-9-eoyl-[acyl-carrier protein] + Acyl carrier protein + CO2  (cytosol)
   Genes: WP_064399601.1

25. 3-oxoacyl-[acyl-carrier-protein] reductase (n-C16:1), EC 1.1.1.100
   3-oxo-cis-palm-9-eoyl-[acyl-carrier protein] + H+ + NADPH -> (R)-3-hydroxy-cis-palm-9-eoyl-[acyl-carrier protein] + NADP+  (cytosol)
   Genes: WP_064417898.1 or WP_066808701.1 or WP_066810312.1 or WP_066810835.1

26. 3-hydroxyacyl-[acyl-carrier-protein] dehydratase (n-C16:1), EC 4.2.1.61
   (R)-3-hydroxy-cis-palm-9-eoyl-[acyl-carrier protein] -> H2O + Trans-3-cis-9-palmitoleoyl-[acyl-carrier protein]  (cytosol)

27. Enoyl-[acyl-carrier-protein] reductase (NADH) (n-C16:1), EC 1.3.1.9
   H+ + NADH + Trans-3-cis-9-palmitoleoyl-[acyl-carrier protein] -> Cis-hexadec-9-enoyl-[acyl-carrier protein] (n-C16:1) + NAD+  (cytosol)
   Genes: WP_064397655.1

28. 3-oxoacyl-[acyl-carrier-protein] synthase (n-C18:1), EC 2.3.1.179
   H+ + Cis-hexadec-9-enoyl-[acyl-carrier protein] (n-C16:1) + Malonyl-[acyl-carrier protein] -> 3-oxo-cis-vacc-11-enoyl-[acyl-carrier protein] + Acyl carrier protein + CO2  (cytosol)
   Genes: WP_064399601.1

29. 3-oxoacyl-[acyl-carrier-protein] reductase (n-C18:1), EC 1.1.1.100
   3-oxo-cis-vacc-11-enoyl-[acyl-carrier protein] + H+ + NADPH -> (R)-3-hydroxy-cis-vacc-11-enoyl-[acyl-carrier protein] + NADP+  (cytosol)
   Genes: WP_064417898.1 or WP_066808701.1 or WP_066810312.1 or WP_066810835.1

30. 3-hydroxyacyl-[acyl-carrier-protein] dehydratase (n-C18:1), EC 4.2.1.61
   (R)-3-hydroxy-cis-vacc-11-enoyl-[acyl-carrier protein] -> H2O + Trans-3-cis-11-vacceoyl-[acyl-carrier protein]  (cytosol)

31. Enoyl-[acyl-carrier-protein] reductase (NADH) (n-C18:1), EC 1.3.1.9
   H+ + NADH + Trans-3-cis-11-vacceoyl-[acyl-carrier protein] -> NAD+ + Cis-octadec-11-enoyl-[acyl-carrier protein] (n-C18:1)  (cytosol)
   Genes: WP_064397655.1

32. Acyl-[acyl-carrier-protein] synthetase (n-C14:0), EC 6.2.1.20
   Acyl carrier protein + ATP + Tetradecanoate (n-C14:0) -> AMP + Myristoyl-ACP (n-C14:0ACP) + Diphosphate  (cytosol)
   Genes: WP_064399976.1

33. 3-oxoacyl-[acyl-carrier-protein] synthase (n-C16:0), EC 2.3.1.86
   H+ + Malonyl-[acyl-carrier protein] + Myristoyl-ACP (n-C14:0ACP) -> 3-Oxohexadecanoyl-[acyl-carrier protein] + Acyl carrier protein + CO2  (cytosol)
   Genes: WP_064399601.1

34. 3-oxoacyl-[acyl-carrier-protein] reductase (n-C16:0), EC 2.3.1.86
   3-Oxohexadecanoyl-[acyl-carrier protein] + H+ + NADPH <-> R-3-hydroxypalmitoyl-[acyl-carrier protein] + NADP+  (cytosol)
   Genes: WP_064417898.1 or WP_066808701.1 or WP_066810312.1 or WP_066810835.1

35. 3-hydroxyacyl-[acyl-carrier-protein] dehydratase (n-C16:0), EC 4.2.1.59
   R-3-hydroxypalmitoyl-[acyl-carrier protein] -> H2O + Trans-Hexadec-2-enoyl-[acyl-carrier protein]  (cytosol)

36. Enoyl-[acyl-carrier-protein] reductase (NADH) (n-C16:0), EC 1.3.1.9
   H+ + NADH + Trans-Hexadec-2-enoyl-[acyl-carrier protein] -> NAD+ + Palmitoyl-ACP (n-C16:0ACP)  (cytosol)
   Genes: WP_064397655.1

37. 3-oxoacyl-[acyl-carrier-protein] synthase (n-C18:0), EC 2.3.1.41
   H+ + Malonyl-[acyl-carrier protein] + Palmitoyl-ACP (n-C16:0ACP) -> 3-Oxooctadecanoyl-[acyl-carrier protein] + Acyl carrier protein + CO2  (cytosol)
   Genes: WP_064399601.1

38. 3-oxoacyl-[acyl-carrier-protein] reductase (n-C18:0), EC 1.1.1.100
   3-Oxooctadecanoyl-[acyl-carrier protein] + H+ + NADPH <-> (R)-3-Hydroxyoctadecanoyl-[acyl-carrier protein] + NADP+  (cytosol)
   Genes: WP_064417898.1 or WP_066808701.1 or WP_066810312.1 or WP_066810835.1

39. 3-hydroxyacyl-[acyl-carrier-protein] dehydratase (n-C18:0), EC 4.2.1.61
   (R)-3-Hydroxyoctadecanoyl-[acyl-carrier protein] -> H2O + Trans-octadec-2-enoyl-[acyl-carrier protein]  (cytosol)

40. Enoyl-[acyl-carrier-protein] reductase (NADH) (n-C18:0), EC 1.3.1.9
   H+ + NADH + Trans-octadec-2-enoyl-[acyl-carrier protein] -> NAD+ + Octadecanoyl-ACP (n-C18:0ACP)  (cytosol)
   Genes: WP_064397655.1

41. Acyl-[acyl-carrier-protein] synthetase  (n-C14:1), EC 6.2.1.20
   Acyl carrier protein + ATP + Tetradecenoate (n-C14:1) -> AMP + Diphosphate + Cis-tetradec-7-enoyl-[acyl-carrier protein] (n-C14:1)  (cytosol)
   Genes: WP_064399976.1

42. Acyl-[acyl-carrier-protein] synthetase  (n-C16:0), EC 6.2.1.20
   Acyl carrier protein + ATP + Hexadecanoate (n-C16:0) -> AMP + Palmitoyl-ACP (n-C16:0ACP) + Diphosphate  (cytosol)
   Genes: WP_064399976.1

43. Acyl-[acyl-carrier-protein] synthetase  (n-C16:1)
   Acyl carrier protein + ATP + Hexadecenoate (n-C16:1) -> AMP + Cis-hexadec-9-enoyl-[acyl-carrier protein] (n-C16:1) + Diphosphate  (cytosol)
   Genes: WP_064399976.1

44. Acyl-[acyl-carrier-protein] synthetase  (n-C18:1)
   Acyl carrier protein + ATP + Octadecenoate (n-C18:1) -> AMP + Cis-octadec-11-enoyl-[acyl-carrier protein] (n-C18:1) + Diphosphate  (cytosol)
   Genes: WP_064399976.1

45. Acyl-[acyl-carrier-protein] synthetase  (n-C18:0), EC 6.2.1.20
   Acyl carrier protein + ATP + Octadecanoate (n-C18:0) -> AMP + Octadecanoyl-ACP (n-C18:0ACP) + Diphosphate  (cytosol)
   Genes: WP_064399976.1

46. Acyl-[acyl-carrier-protein] synthetase  (n-C12:0), EC 6.2.1.
   Acyl carrier protein + ATP + Dodecanoate (n-C12:0) -> AMP + Dodecanoyl-ACP (n-C12:0ACP) + Diphosphate  (cytosol)
   Genes: WP_064399976.1

47. 3-oxoacyl-[acyl-carrier-protein] synthase (n-C14:0), EC 2.3.1.86
   Dodecanoyl-ACP (n-C12:0ACP) + H+ + Malonyl-[acyl-carrier protein] -> 3-Oxotetradecanoyl-[acyl-carrier protein] + Acyl carrier protein + CO2  (cytosol)
   Genes: WP_064399601.1

48. 3-oxoacyl-[acyl-carrier-protein] reductase (n-C14:0), EC 2.3.1.86
   3-Oxotetradecanoyl-[acyl-carrier protein] + H+ + NADPH <-> (R)-3-Hydroxytetradecanoyl-[acyl-carrier protein] + NADP+  (cytosol)
   Genes: WP_064417898.1 or WP_066808701.1 or WP_066810312.1 or WP_066810835.1

49. 3-hydroxyacyl-[acyl-carrier-protein] dehydratase (n-C14:0), EC 4.2.1.59
   (R)-3-Hydroxytetradecanoyl-[acyl-carrier protein] -> H2O + Trans-Tetradec-2-enoyl-[acyl-carrier protein]  (cytosol)

50. Enoyl-[acyl-carrier-protein] reductase (NADH) (n-C14:0), EC 2.3.1.-
   H+ + NADH + Trans-Tetradec-2-enoyl-[acyl-carrier protein] -> Myristoyl-ACP (n-C14:0ACP) + NAD+  (cytosol)
   Genes: WP_064397655.1

51. Acyl-[acyl-carrier-protein] synthetase  (n-C10:0), EC 6.2.1.20
   Acyl carrier protein + ATP + Decanoate (n-C10:0) -> AMP + Decanoyl-ACP (n-C10:0ACP) + Diphosphate  (cytosol)
   Genes: WP_064399976.1

52. 3-oxoacyl-[acyl-carrier-protein] synthase (n-C12:0), EC 2.3.1.86
   Decanoyl-ACP (n-C10:0ACP) + H+ + Malonyl-[acyl-carrier protein] -> 3-Oxododecanoyl-[acyl-carrier protein] + Acyl carrier protein + CO2  (cytosol)
   Genes: WP_064399601.1

53. 3-oxoacyl-[acyl-carrier-protein] reductase (n-C12:0), EC 2.3.1.86
   3-Oxododecanoyl-[acyl-carrier protein] + H+ + NADPH <-> (R)-3-Hydroxydodecanoyl-[acyl-carrier protein] + NADP+  (cytosol)
   Genes: WP_064417898.1 or WP_066808701.1 or WP_066810312.1 or WP_066810835.1

54. 3-hydroxyacyl-[acyl-carrier-protein] dehydratase (n-C12:0), EC 4.2.1.59
   (R)-3-Hydroxydodecanoyl-[acyl-carrier protein] -> H2O + Trans-Dodec-2-enoyl-[acyl-carrier protein]  (cytosol)

55. Enoyl-[acyl-carrier-protein] reductase (NADH) (n-C12:0), EC 2.3.1.-
   H+ + NADH + Trans-Dodec-2-enoyl-[acyl-carrier protein] -> Dodecanoyl-ACP (n-C12:0ACP) + NAD+  (cytosol)
   Genes: WP_064397655.1

56. D-alanine-D-alanine ligase (reversible), EC 6.3.2.4
   2 D-Alanine + ATP <-> ADP + D-Alanyl-D-alanine + H+ + Phosphate  (cytosol)
   Genes: WP_064416852.1

57. UDP-N-acetylmuramoyl-L-alanyl-D-glutamyl-meso-2,6-diaminopimeloyl-D-alanyl-D-alanine synthetase, EC 6.3.2.10
   D-Alanyl-D-alanine + ATP + UDP-N-acetylmuramoyl-L-alanyl-D-gamma-glutamyl-meso-2,6-diaminopimelate -> ADP + H+ + Phosphate + UDP-N-acetylmuramoyl-L-alanyl-D-glutamyl-meso-2,6-diaminopimeloyl-D-alanyl-D-alanine  (cytosol)

58. Phospho-N-acetylmuramoyl-pentapeptide-transferase (meso-2,6-diaminopimelate), EC 2.7.8.13
   Undecaprenyl phosphate + UDP-N-acetylmuramoyl-L-alanyl-D-glutamyl-meso-2,6-diaminopimeloyl-D-alanyl-D-alanine -> Undecaprenyl-diphospho-N-acetylmuramoyl-L-alanyl-D-glutamyl-meso-2,6-diaminopimeloyl-D-alanyl-D-alanine + UMP  (cytosol)
   Genes: WP_064393994.1

59. UDP-N-acetylglucosamine-N-acetylmuramyl-(pentapeptide)pyrophosphoryl-undecaprenol N-acetylglucosamine transferase, EC 2.4.1.227
   UDP-N-acetyl-D-glucosamine + Undecaprenyl-diphospho-N-acetylmuramoyl-L-alanyl-D-glutamyl-meso-2,6-diaminopimeloyl-D-alanyl-D-alanine -> H+ + Undecaprenyl-diphospho-N-acetylmuramoyl-(N-acetylglucosamine)-L-ala-D-glu-meso-2,6-diaminopimeloyl-D-ala-D-ala + UDP  (cytosol)

60. PBP substrate translocator
   Undecaprenyl-diphospho-N-acetylmuramoyl-(N-acetylglucosamine)-L-ala-D-glu-meso-2,6-diaminopimeloyl-D-ala-D-ala [cytosol] <-> Undecaprenyl-diphospho-N-acetylmuramoyl-(N-acetylglucosamine)-L-ala-D-glu-meso-2,6-diaminopimeloyl-D-ala-D-ala [extracellular space]
   Genes: WP_064418509.1

61. Fatty-acid-CoA ligase (decanoate transport via vectoral Co-A coupling)
   ATP [cytosol] + CoA [cytosol] + Decanoate (n-C10:0) [periplasm] + H+ [periplasm] -> AMP [cytosol] + Decanoyl-CoA (n-C10:0CoA) [cytosol] + H+ [cytosol] + Diphosphate [cytosol]
   Genes: WP_064393796.1 or WP_064399892.1 or WP_064427495.1 or WP_066807781.1 or WP_066810716.1 or WP_083997541.1 or WP_083997666.1 or WP_099047958.1

62. Fatty-acid-CoA thioesterase (decanoate), EC 3.1.2.2
   Decanoyl-CoA (n-C10:0CoA) + H2O -> CoA + Decanoate (n-C10:0) + H+  (cytosol)
   Genes: WP_066808508.1

63. Fatty-acid-CoA ligase (dodecanoate transport via vectoral Co-A coupling)
   ATP [cytosol] + CoA [cytosol] + Dodecanoate (n-C12:0) [periplasm] + H+ [periplasm] -> AMP [cytosol] + Dodecanoyl-CoA (n-C12:0CoA) [cytosol] + H+ [cytosol] + Diphosphate [cytosol]
   Genes: WP_064393796.1 or WP_064399892.1 or WP_064427495.1 or WP_066807781.1 or WP_066810716.1 or WP_083997541.1 or WP_083997666.1 or WP_099047958.1

64. Fatty-acid-CoA thioesterase (dodecanoate), EC 3.1.2.2
   Dodecanoyl-CoA (n-C12:0CoA) + H2O -> CoA + Dodecanoate (n-C12:0) + H+  (cytosol)
   Genes: WP_066808508.1

65. Fatty-acid-CoA ligase (tetradecanoate transport via vectoral Co-A coupling)
   ATP [cytosol] + CoA [cytosol] + H+ [periplasm] + Tetradecanoate (n-C14:0) [periplasm] -> AMP [cytosol] + H+ [cytosol] + Diphosphate [cytosol] + Tetradecanoyl-CoA (n-C14:0CoA) [cytosol]
   Genes: WP_064393796.1 or WP_064399892.1 or WP_064427495.1 or WP_066807781.1 or WP_066810716.1 or WP_083997541.1 or WP_083997666.1 or WP_099047958.1

66. Fatty-acid-CoA thioesterase (tetradecanoate), EC 3.1.2.2
   H2O + Tetradecanoyl-CoA (n-C14:0CoA) -> CoA + H+ + Tetradecanoate (n-C14:0)  (cytosol)
   Genes: WP_066808508.1 or WP_066808955.1

67. Fatty-acid-CoA ligase (tetradecenoate transport via vectoral Co-A coupling)
   ATP [cytosol] + CoA [cytosol] + H+ [periplasm] + Tetradecenoate (n-C14:1) [periplasm] -> AMP [cytosol] + H+ [cytosol] + Diphosphate [cytosol] + Tetradecenoyl-CoA (n-C14:1CoA) [cytosol]
   Genes: WP_064393796.1 or WP_064399892.1 or WP_064427495.1 or WP_066807781.1 or WP_066810716.1 or WP_083997541.1 or WP_083997666.1

68. Fatty-acid-CoA thioesterase (tetradecenoate)
   H2O + Tetradecenoyl-CoA (n-C14:1CoA) -> CoA + H+ + Tetradecenoate (n-C14:1)  (cytosol)
   Genes: WP_066808508.1

69. Fatty-acid-CoA ligase (hexadecanoate transport via vectoral Co-A coupling)
   ATP [cytosol] + CoA [cytosol] + H+ [periplasm] + Hexadecanoate (n-C16:0) [periplasm] -> AMP [cytosol] + H+ [cytosol] + Palmitoyl-CoA (n-C16:0CoA) [cytosol] + Diphosphate [cytosol]
   Genes: WP_064393796.1 or WP_064399892.1 or WP_064427495.1 or WP_066807781.1 or WP_066810716.1 or WP_083997541.1 or WP_083997666.1 or WP_099047958.1

70. Fatty-acid-CoA thioesterase (hexadecanoate), EC 3.1.2.22
   H2O + Palmitoyl-CoA (n-C16:0CoA) -> CoA + H+ + Hexadecanoate (n-C16:0)  (cytosol)
   Genes: WP_066808508.1 or WP_066808955.1

71. Fatty-acid-CoA ligase (hexadecenoate transport via vectoral Co-A coupling)
   ATP [cytosol] + CoA [cytosol] + H+ [periplasm] + Hexadecenoate (n-C16:1) [periplasm] -> AMP [cytosol] + H+ [cytosol] + Hexadecenoyl-CoA (n-C16:1CoA) [cytosol] + Diphosphate [cytosol]
   Genes: WP_064393796.1 or WP_064399892.1 or WP_064427495.1 or WP_066807781.1 or WP_066810716.1 or WP_083997541.1 or WP_083997666.1

72. Fatty-acid-CoA thioesterase (hexadecenoate)
   H2O + Hexadecenoyl-CoA (n-C16:1CoA) -> CoA + H+ + Hexadecenoate (n-C16:1)  (cytosol)
   Genes: WP_066808508.1

73. Fatty-acid-CoA ligase (octadecanoate transport via vectoral Co-A coupling)
   ATP [cytosol] + CoA [cytosol] + H+ [periplasm] + Octadecanoate (n-C18:0) [periplasm] -> AMP [cytosol] + H+ [cytosol] + Diphosphate [cytosol] + Stearoyl-CoA (n-C18:0CoA) [cytosol]
   Genes: WP_064393796.1 or WP_064399892.1 or WP_064427495.1 or WP_066807781.1 or WP_066810716.1 or WP_083997541.1 or WP_083997666.1

74. Fatty-acid-CoA thioesterase (octadecanoate), EC 3.1.2.2
   H2O + Stearoyl-CoA (n-C18:0CoA) -> CoA + H+ + Octadecanoate (n-C18:0)  (cytosol)
   Genes: WP_066808508.1 or WP_066808955.1

75. Fatty-acid-CoA ligase (octadecenoate transport via vectoral Co-A coupling)
   ATP [cytosol] + CoA [cytosol] + H+ [periplasm] + Octadecenoate (n-C18:1) [periplasm] -> AMP [cytosol] + H+ [cytosol] + Octadecenoyl-CoA (n-C18:1CoA) [cytosol] + Diphosphate [cytosol]
   Genes: WP_064393796.1 or WP_064399892.1 or WP_064427495.1 or WP_066807781.1 or WP_066810716.1 or WP_083997541.1 or WP_083997666.1

76. Fatty-acid-CoA thioesterase (octadecenoate)
   H2O + Octadecenoyl-CoA (n-C18:1CoA) -> CoA + H+ + Octadecenoate (n-C18:1)  (cytosol)
   Genes: WP_066808508.1

77. Fatty-acid-CoA ligase (hexanoate transport via vectoral Co-A coupling)
   ATP [cytosol] + CoA [cytosol] + H+ [periplasm] + Hexanoate (n-C6:0) [periplasm] -> AMP [cytosol] + H+ [cytosol] + Hexanoyl-CoA (n-C6:0CoA) [cytosol] + Diphosphate [cytosol]
   Genes: WP_064393796.1 or WP_064399892.1 or WP_064427495.1 or WP_066807781.1 or WP_066810716.1 or WP_083997541.1 or WP_083997666.1 or WP_099047958.1

78. Fatty-acid-CoA thioesterase (hexanoate)
   H2O + Hexanoyl-CoA (n-C6:0CoA) -> CoA + H+ + Hexanoate (n-C6:0)  (cytosol)
   Genes: WP_066808508.1

79. Fatty-acid-CoA ligase (octanoate transport via vectoral Co-A coupling)
   ATP [cytosol] + CoA [cytosol] + H+ [periplasm] + Octanoate (n-C8:0) [periplasm] -> AMP [cytosol] + H+ [cytosol] + Octanoyl-CoA (n-C8:0CoA) [cytosol] + Diphosphate [cytosol]
   Genes: WP_064393796.1 or WP_064399892.1 or WP_064427495.1 or WP_066807781.1 or WP_066810716.1 or WP_083997541.1 or WP_083997666.1 or WP_099047958.1

80. Fatty-acid-CoA thioesterase (octanoate)
   H2O + Octanoyl-CoA (n-C8:0CoA) -> CoA + H+ + Octanoate (n-C8:0)  (cytosol)
   Genes: WP_066808508.1

81. Glucosamine-1-phosphate N-acetyltransferase, EC 2.3.1.157
   Acetyl-CoA + D-Glucosamine 1-phosphate -> N-Acetyl-D-glucosamine 1-phosphate + CoA + H+  (cytosol)

82. UDP-N-acetylglucosamine diphosphorylase, EC 2.7.7.23
   N-Acetyl-D-glucosamine 1-phosphate + H+ + UTP -> Diphosphate + UDP-N-acetyl-D-glucosamine  (cytosol)

83. UDP-N-acetylglucosamine 1-carboxyvinyltransferase, EC 2.5.1.7
   Phosphoenolpyruvate + UDP-N-acetyl-D-glucosamine -> Phosphate + UDP-N-acetyl-3-O-(1-carboxyvinyl)-D-glucosamine  (cytosol)
   Genes: WP_064397820.1

84. UDP-N-acetylenolpyruvoylglucosamine reductase, EC 1.3.1.98
   H+ + NADPH + UDP-N-acetyl-3-O-(1-carboxyvinyl)-D-glucosamine -> NADP+ + UDP-N-acetylmuramate  (cytosol)
   Genes: WP_064419933.1

85. UDP-N-acetylmuramoyl-L-alanine synthetase, EC 6.3.2.8
   L-Alanine + ATP + UDP-N-acetylmuramate -> ADP + H+ + Phosphate + UDP-N-acetylmuramoyl-L-alanine  (cytosol)
   Genes: WP_083997560.1

86. UDP-N-acetylmuramoyl-L-alanyl-D-glutamate synthetase, EC 6.3.2.9
   ATP + D-Glutamate + UDP-N-acetylmuramoyl-L-alanine -> ADP + H+ + Phosphate + UDP-N-acetylmuramoyl-L-alanyl-D-glutamate  (cytosol)
   Genes: WP_066807668.1

87. UDP-N-acetylmuramoyl-L-alanyl-D-glutamyl-meso-2,6-diaminopimelate synthetase, EC 6.3.2.13
   Meso-2,6-Diaminoheptanedioate + ATP + UDP-N-acetylmuramoyl-L-alanyl-D-glutamate -> ADP + H+ + Phosphate + UDP-N-acetylmuramoyl-L-alanyl-D-gamma-glutamyl-meso-2,6-diaminopimelate  (cytosol)

88. Alpha-D-glucose cytidylyltransferase, EC 2.7.7.33
   CTP + D-Glucose 1-phosphate + H+ <-> Diphosphate + CDP-glucose  (cytosol)
   Genes: WP_064427025.1

89. CDP glucose 4 6 dehydratase, EC 4.2.1.45
   CDP-glucose -> H2O + CDP-4-dehydro-6-deoxy-D-glucose  (cytosol)

90. CDP 4 dehydro 6 deoxyglucose reductase
   H+ + NADH + CDP-4-dehydro-6-deoxy-D-glucose -> H2O + NAD+ + CDP-4-dehydro-3-6-dideoxy-D-glucose  (cytosol)

91. CDP abequose synthase
   H+ + NADH + CDP-4-dehydro-3-6-dideoxy-D-glucose -> NAD+ + CDP-abequose  (cytosol)

92. Glucose-1-phosphate thymidylyltransferase, EC 2.7.7.24
   DTTP + D-Glucose 1-phosphate + H+ -> DTDPglucose + Diphosphate  (cytosol)
   Genes: WP_064419551.1 or WP_064427025.1

93. DTDPglucose 4,6-dehydratase, EC 4.2.1.46
   DTDPglucose -> DTDP-4-dehydro-6-deoxy-D-glucose + H2O  (cytosol)
   Genes: WP_064394861.1 or WP_064425123.1 or WP_064427026.1 or WP_066808309.1 or WP_066810622.1 or WP_066810901.1

94. DTDP-4-dehydrorhamnose 3,5-epimerase, EC 5.1.3.13
   DTDP-4-dehydro-6-deoxy-D-glucose -> DTDP-4-dehydro-6-deoxy-L-mannose  (cytosol)
   Genes: WP_064427027.1

95. UTP-glucose-1-phosphate uridylyltransferase (irreversible), EC 2.7.7.9
   D-Glucose 1-phosphate + H+ + UTP -> Diphosphate + UDPglucose  (cytosol)
   Genes: WP_064399525.1

96. UDPglucose 6-dehydrogenase, EC 1.1.1.22
   H2O + 2 NAD+ + UDPglucose -> 3 H+ + 2 NADH + UDP-D-glucuronate  (cytosol)
   Genes: WP_066810790.1

97. Glutamine-fructose-6-phosphate transaminase, EC 2.6.1.16
   D-Fructose 6-phosphate + L-Glutamine -> D-Glucosamine 6-phosphate + L-Glutamate  (cytosol)
   Genes: WP_066811229.1

98. Phosphoglucosamine mutase, EC 5.4.2.10
   D-Glucosamine 1-phosphate <-> D-Glucosamine 6-phosphate  (cytosol)

99. Glutamate racemase, EC 5.1.1.3
   D-Glutamate <-> L-Glutamate  (cytosol)
   Genes: WP_066809925.1

100. Myo-inositol 1-phosphatase, EC 3.1.3.25
   H2O + 1D-myo-Inositol 1-phosphate -> Myo-Inositol + Phosphate  (cytosol)
   Genes: WP_064428505.1 or WP_066809155.1

101. O-antigen Acetyl-Transferase
   Acetyl-CoA + Undecaprenyl diphosphate galactose-rhamnose-mannose-abequose -> CoA + Undecaprenyl diphosphate galactose-rhamnose-mannose-abequose-acetyl  (cytosol)

102. Undecaprenyl-diphosphatase
   H2O + Undecaprenyl diphosphate -> H+ + Phosphate + Undecaprenyl phosphate  (cytosol)
   Genes: WP_064394185.1

103. GDP-mannose phyrophosphatase, EC 3.6.1.21
   GDP-D-mannose + H2O -> GMP + 2 H+ + D-Mannose 1-phosphate  (cytosol)

104. Mannose-1-phosphate guanylyltransferase (GDP), EC 2.7.7.22
   GDP + H+ + D-Mannose 1-phosphate -> GDP-D-mannose + Phosphate  (cytosol)
   Genes: WP_066810380.1

Subsystem: Cell Envelope Biosynthesis